Organism: Bacteroides fragilis NCTC 9343. Proteins placed by automatic annotation (unreviewed entries).

Sub-pathway: D-ribulose 5-phosphate from D-glucose 6-phosphate (oxidative stage)
Step 1 of 3: glucose-6-phosphate dehydrogenase (NADP(+)) (EC 1.1.1.49); glucose-6-phosphate dehydrogenase [NAD(P)(+)] (EC 1.1.1.363). Genes: zwf (BF9343_1837, Q5LE35)
  D-glucose 6-phosphate + NADP(+) = 6-phospho-D-glucono-1,5-lactone + NADPH + H(+) [RHEA:15841]
Step 2 of 3: 6-phosphogluconolactonase (EC 3.1.1.31). Genes: pgl (BF9343_1838, Q5LE34)
  6-phospho-D-glucono-1,5-lactone + H2O = 6-phospho-D-gluconate + H(+) [RHEA:12556]
Step 3 of 3: phosphogluconate dehydrogenase (NADP(+)-dependent, decarboxylating) (EC 1.1.1.44). Genes: gnd (BF9343_1836, Q5LE36)
  6-phospho-D-gluconate + NADP(+) = D-ribulose 5-phosphate + CO2 + NADPH [RHEA:10116]

Pathway: pentose phosphate pathway (carbohydrate degradation) in Bacteroides fragilis NCTC 9343.
